Organism: Cajanus cajan

Inferred computationally, by protein orthology, from the curated rice pathway; names of forms and residue numbers follow that pathway's proteins.

Steps, following the curated links (steps without a link are placed after those that make their inputs):

Step 1: aspartate kinase
Reaction: L-Asp + ATP -> L-aspartyl-4-phosphate + ADP
Takes place in: cytosol
Enzyme or catalyst: aspartate kinase, aspartate kinase activity (EC 2.7.2.4)
Where:
  L-Asp = L-aspartate(1-)
  L-aspartyl-4-phosphate = 4-phospho-L-aspartic acid
  aspartate kinase = any of C.cajan_32653, Homologues of bifunctional aspartokinase/homoserine dehydrogenase (LOC_OS08G25390.1)
  Homologues of bifunctional aspartokinase/homoserine dehydrogenase (LOC_OS08G25390.1) = any of C.cajan_02200, C.cajan_03180
Followed by: step 2
Leads on, in another pathway, to: aspartate-semialdehyde dehydrogenase plastidic

Step 2: aspartate-semialdehyde dehydrogenase
Reaction: L-aspartyl-4-phosphate + NADPH + H+ -> L-aspartate-semialdehyde + NADP+ + Pi
Takes place in: cytosol
Enzyme or catalyst: aspartate-semialdehyde dehydrogenase, aspartate-semialdehyde dehydrogenase (NADP+) activity (EC 1.2.1.11)
Where:
  L-aspartate-semialdehyde = L-aspartic 4-semialdehyde
  aspartate-semialdehyde dehydrogenase = any of C.cajan_11584, C.cajan_15547
Followed by: step 3
Leads on, in another pathway, to: homoserine dehydrogenase

Step 3: dihydrodipicolinate synthase
Reaction: L-aspartate-semialdehyde + PYR -> L-2,3-dihydrodipicolinate + 2 H2O
Takes place in: cytosol
Enzyme or catalyst: Homologues of dihydrodipicolinate synthase (LOC_OS04G48540.1), 4-hydroxy-tetrahydrodipicolinate synthase activity (EC 4.3.3.7)
Where:
  PYR = pyruvate
  L-2,3-dihydrodipicolinate = (S)-2,3-dihydrodipicolinic acid
  Homologues of dihydrodipicolinate synthase (LOC_OS04G48540.1) = any of C.cajan_18514, C.cajan_18337
Followed by: step 4
Leads on, in another pathway, to: dihydrodipicolinate reductase plastidic

Step 4: dihydrodipicolinate reductase
Reaction: L-2,3-dihydrodipicolinate + NAD(P)H + H+ -> tetrahydrodipicolinate + NAD(P)+
Takes place in: cytosol
Enzyme or catalyst: dihydrodipicolinate reductase, 4-hydroxy-tetrahydrodipicolinate reductase activity (EC 1.17.1.8)
Where:
  NAD(P)H = any of NADH, NADPH
  tetrahydrodipicolinate = (S)-2,3,4,5-tetrahydrodipicolinate(2-)
  NAD(P)+ = any of NAD+, NADP+
  dihydrodipicolinate reductase = any of C.cajan_07397, C.cajan_11584, C.cajan_03836, C.cajan_33930, Homologues of glyceraldehyde-3-phosphate dehydrogenase (LOC_OS04G40950.1), C.cajan_42220, Homologues of glyceraldehyde-3-phosphate dehydrogenase (LOC_OS08G03290.1)
  Homologues of glyceraldehyde-3-phosphate dehydrogenase (LOC_OS04G40950.1) = any of C.cajan_23582, C.cajan_08478, C.cajan_08487, C.cajan_02741, C.cajan_08477
  Homologues of glyceraldehyde-3-phosphate dehydrogenase (LOC_OS08G03290.1) = any of C.cajan_23582, C.cajan_08478, C.cajan_08487, C.cajan_02741, C.cajan_08477
Leads on, in another pathway, to: diaminopimelate aminotransferase plastidic

Step 5: diaminopimelate decarboxylase
Reaction: meso-diaminopimelate -> CO2 + L-Lys
Takes place in: cytosol
Enzyme or catalyst: C.cajan_09836, diaminopimelate decarboxylase activity (EC 4.1.1.20)
Where:
  meso-diaminopimelate = meso-2,6-diaminopimelic acid
  L-Lys = L-lysinium(1+)

Participating genes (17): C.cajan_02200, C.cajan_02741, C.cajan_03180, C.cajan_03836, C.cajan_07397, C.cajan_08477, C.cajan_08478, C.cajan_08487, C.cajan_09836, C.cajan_11584, C.cajan_15547, C.cajan_18337, C.cajan_18514, C.cajan_23582, C.cajan_32653, C.cajan_33930, C.cajan_42220

Name of the pathway: Lysine biosynthesis I
Plant Reactome R-CCA-1119273; GO: obsolete L-lysine biosynthetic process via diaminopimelate and N-succinyl-2-amino-6-ketopimelate (GO:0033359)

Part of: Amino acid biosynthesis